Organism: Phyllobacterium pellucidum. Proteins placed by automatic annotation (unreviewed entries).

Sub-pathway: D-glyceraldehyde 3-phosphate and glycerone phosphate from D-glucose
Step 2 of 4: glucose-6-phosphate isomerase (EC 5.3.1.9). Genes: pgi (HQ945_07300, A0A849VSK1)
  alpha-D-glucose 6-phosphate = beta-D-fructose 6-phosphate [RHEA:11816]
Step 3 of 4: diphosphate--fructose-6-phosphate 1-phosphotransferase (EC 2.7.1.90). Genes: pfp (HQ945_17475, A0A849VZ44)
  beta-D-fructose 6-phosphate + diphosphate = beta-D-fructose 1,6-bisphosphate + phosphate + H(+) [RHEA:13613]
Step 4 of 4: fructose-bisphosphate aldolase (EC 4.1.2.13). Genes: HQ945_19970 (A0A849VU83), HQ945_14455 (A0A849VW53)
  beta-D-fructose 1,6-bisphosphate = D-glyceraldehyde 3-phosphate + dihydroxyacetone phosphate [RHEA:14729]

Sub-pathway: D-glyceraldehyde 3-phosphate from glycerone phosphate
Step 1 of 1: triose-phosphate isomerase (EC 5.3.1.1). Genes: tpiA (HQ945_22310, A0A849VVI2)
  D-glyceraldehyde 3-phosphate = dihydroxyacetone phosphate [RHEA:18585]

Sub-pathway: pyruvate from D-glyceraldehyde 3-phosphate
Step 2 of 5: phosphoglycerate kinase (EC 2.7.2.3). Genes: pgk (HQ945_14460, A0A849VR21)
  (2R)-3-phosphoglycerate + ATP = (2R)-3-phospho-glyceroyl phosphate + ADP [RHEA:14801]
Step 3 of 5: phosphoglycerate mutase (2,3-diphosphoglycerate-dependent) (EC 5.4.2.11); phosphoglycerate mutase (2,3-diphosphoglycerate-independent) (EC 5.4.2.12). Genes: gpmA (HQ945_16180, A0A849VWZ9)
  (2R)-2-phosphoglycerate = (2R)-3-phosphoglycerate [RHEA:15901]
Step 4 of 5: phosphopyruvate hydratase (EC 4.2.1.11). Genes: eno (HQ945_22275, A0A849VVJ5)
  (2R)-2-phosphoglycerate = phosphoenolpyruvate + H2O [RHEA:10164]
Step 5 of 5: pyruvate kinase (EC 2.7.1.40). Genes: pyk (HQ945_14355, A0A849VR02)
  pyruvate + ATP = phosphoenolpyruvate + ADP + H(+) [RHEA:18157]

Pathway: glycolysis (carbohydrate degradation) in Phyllobacterium pellucidum.
